AGORA2 Guyana massiliensis LF 3: Vitamin B6 metabolism
Organism: Guyana massiliensis LF 3
7 reactions and 6 genes.
Reactions are grouped by the subsystem they have in other AGORA2 strains.

- D-Erythrose 4-phosphate + Water + Nicotinamide adenine dinucleotide <=> 4-Phospho-D-erythronate + 2 proton + Nicotinamide adenine dinucleotide - reduced in the cytoplasm. Erythrose 4-phosphate dehydrogenase (EC 1.2.1.72), encoded by Guyana_massiliensis_LF_3.RAST.CDS.2301.
- Glyceraldehyde 3-phosphate + L-glutamine + D-ribulose 5-phosphate(2-) => L-glutamate + 3 Water + proton + hydrogenphosphate + Pyridoxal 5-phosphate in the cytoplasm. Pyridoxine biosynthesis glutamine amidotransferase (EC 2.4.2.-), encoded by Guyana_massiliensis_LF_3.RAST.CDS.2297 or Guyana_massiliensis_LF_3.RAST.CDS.2298.
- L-glutamate + 2-Oxo-3-hydroxy-4-phosphobutanoate <=> 2-Oxoglutarate + O-Phospho-4-hydroxy-L-threonine in the cytoplasm. O-Phospho-4-hydroxy-L-threonine:2-oxoglutarate aminotransferase (EC 2.6.1.52), encoded by Guyana_massiliensis_LF_3.RAST.CDS.1021.
- Water + O-Phospho-4-hydroxy-L-threonine => 4-Hydroxy-L-threonine + hydrogenphosphate in the cytoplasm. 4-Hydroxy-L-threonine synthase (EC 4.2.3.1), encoded by Guyana_massiliensis_LF_3.RAST.CDS.2395.
- ATP + Pyridoxamine => ADP + proton + Pyridoxamine 5-phosphate in the cytoplasm. Pyridoxamine Kinase (EC 2.7.1.35), encoded by Guyana_massiliensis_LF_3.RAST.CDS.750.
- ATP + Pyridoxal => ADP + proton + Pyridoxal 5-phosphate in the cytoplasm. Pyridoxal Kinase (EC 2.7.1.35), encoded by Guyana_massiliensis_LF_3.RAST.CDS.750.
- ATP + Pyridoxine => ADP + proton + Pyridoxine 5-phosphate in the cytoplasm. Pyridoxine Kinase (EC 2.7.1.35), encoded by Guyana_massiliensis_LF_3.RAST.CDS.750.

Genes: Guyana_massiliensis_LF_3.RAST.CDS.2395, Guyana_massiliensis_LF_3.RAST.CDS.2301, Guyana_massiliensis_LF_3.RAST.CDS.1021, Guyana_massiliensis_LF_3.RAST.CDS.2297, Guyana_massiliensis_LF_3.RAST.CDS.2298, Guyana_massiliensis_LF_3.RAST.CDS.750